[NiFe] hydrogenase maturation in Streptomyces atratus

Class: Protein modification. Proteins placed by automatic annotation (unreviewed entries).

Member. Genes: SAMN02787144_1010154 (A0A1K2CAS9)
  C-terminal L-cysteinyl-[HypE protein] + carbamoyl phosphate + ATP + H2O = C-terminal S-carboxamide-L-cysteinyl-[HypE protein] + AMP + phosphate + diphosphate + H(+) [RHEA:55636]
